L-lysine biosynthesis via DAP pathway in Coraliomargarita akajimensis DSM 45221

Class: Amino-acid biosynthesis. Proteins placed by automatic annotation (unreviewed entries).

Sub-pathway: (S)-tetrahydrodipicolinate from L-aspartate
Step 1 of 4: aspartate kinase (EC 2.7.2.4). Genes: Caka_2605 (D5EPB1)
  L-aspartate + ATP = 4-phospho-L-aspartate + ADP [RHEA:23776]
Step 2 of 4: aspartate-semialdehyde dehydrogenase (EC 1.2.1.11). Genes: asd (Caka_0880, D5EQD4)
  L-aspartate 4-semialdehyde + phosphate + NADP(+) = 4-phospho-L-aspartate + NADPH + H(+) [RHEA:24284]
Step 3 of 4: 4-hydroxy-tetrahydrodipicolinate synthase (EC 4.3.3.7). Genes: dapA (Caka_1435, D5EJ55)
  L-aspartate 4-semialdehyde + pyruvate = (2S,4S)-4-hydroxy-2,3,4,5-tetrahydrodipicolinate + H2O + H(+) [RHEA:34171]
Step 4 of 4: 4-hydroxy-tetrahydrodipicolinate reductase (EC 1.17.1.8). Genes: dapB (Caka_1436, D5EJ56)
  (S)-2,3,4,5-tetrahydrodipicolinate + NAD(+) + H2O = (2S,4S)-4-hydroxy-2,3,4,5-tetrahydrodipicolinate + NADH + H(+) [RHEA:35323]
  (S)-2,3,4,5-tetrahydrodipicolinate + NADP(+) + H2O = (2S,4S)-4-hydroxy-2,3,4,5-tetrahydrodipicolinate + NADPH + H(+) [RHEA:35331]

Sub-pathway: DL-2,6-diaminopimelate from LL-2,6-diaminopimelate
Step 1 of 1: diaminopimelate epimerase (EC 5.1.1.7). Genes: dapF (Caka_1598, D5EJL8)
  (2S,6S)-2,6-diaminopimelate = meso-2,6-diaminopimelate [RHEA:15393]
